Pathway: Two-component system - Nitrospirillum viridazoti
KEGG pathway nao02020
Organism: Nitrospirillum viridazoti (Prokaryotes > Bacteria > Alphaproteobacteria > Nitrospirillum)
Projected from a reference pathway through KEGG orthologs, so not all of it need apply to this organism.
Class: Environmental Information Processing > Signal transduction

Two-component signal transduction systems enable bacteria to sense, respond, and adapt to changes in their environment or in their intracellular state. Each two-component system consists of a sensor protein-histidine kinase (HK) and a response regulator (RR). In the prototypical two-component pathway, the sensor HK phosphorylates its own conserved His residue in response to a signal(s) in the environment. Subsequently, the phosphoryl group of HK is transferred onto a specific Asp residue on the RR. The activated RR can then effect changes in cellular physiology, often by regulating gene expression. Two-component pathways thus often enable cells to sense and respond to stimuli by inducing changes in transcription.

Interactions and regulation (reference wiring, genes placed by orthology):
Orthophosphate is linked to Y958_01215 [phoR] (relation type not given).
Y958_01215 [phoR] activates phoB by phosphorylation.
Potassium cation is linked to Y958_03225 [envZ] (relation type not given).
Y958_03225 [envZ] activates Y958_03230 [ompR]/Y958_27505 [ompR] by phosphorylation.
Potassium cation activates Y958_06770 [kdpD].
Y958_06770 [kdpD] activates Y958_06775 [kdpE] by phosphorylation.
Y958_06775 [kdpE] induces expression of Y958_06755 [kdpA] and kdpB.

Genes:
Y958_01215: PAS domain-containing sensor histidine kinase [K07636; EC 2.7.13.3]
phoB (Y958_01205): DNA-binding response regulator [K07657]
Y958_05115: hypothetical protein [K01113; EC 3.1.3.1]
[EC:3.1.3.1]
Y958_13910: alkaline phosphatase [K01113; EC 3.1.3.1]
pstS (Y958_11835): phosphate ABC transporter substrate-binding protein PstS [K02040]
Y958_03225: two-component sensor histidine kinase [K07638; EC 2.7.13.3]
Y958_03230: DNA-binding response regulator [K07659]
Y958_27505: hypothetical protein [K07659]
Y958_03390: serine protease [K04771; EC 3.4.21.107]
Y958_20075: serine protease [K04771; EC 3.4.21.107]
Y958_08895: efflux transporter periplasmic adaptor subunit [K07799]
Y958_13610: efflux transporter periplasmic adaptor subunit [K07799]
Y958_15810: efflux transporter periplasmic adaptor subunit [K07799]
Y958_08890: acriflavine resistance protein
Y958_13605: acriflavine resistance protein
Y958_15815: acriflavine resistance protein
Y958_13600: acriflavine resistance protein
Y958_23640: transporter [K07796]
Y958_26005: transporter [K07796]
Y958_26470: cation transporter [K07810]
Y958_23635: efflux transporter periplasmic adaptor subunit [K07798]
Y958_26010: efflux transporter periplasmic adaptor subunit [K07798]
Y958_23630: CusA/CzcA family heavy metal efflux RND transporter [K07787]
Y958_26015: CusA/CzcA family heavy metal efflux RND transporter [K07787]
uraH (Y958_22365): hydroxyisourate hydrolase [K07127; EC 3.5.2.17]
Y958_02840: mononuclear molybdenum enzyme YedY [K07147; EC 1.8.-.-]
Y958_27610: sulfoxide reductase heme-binding subunit YedZ [K17247]
Y958_13655: flagellin [K02406]
Y958_19300: flagellin [K02406]
Y958_19785: flagellin [K02406]
Y958_02000: flagellar motor protein MotA [K02556]
Y958_08675: hypothetical protein [K02556]
motA (Y958_08685): flagellar motor stator protein MotA [K02556]
Y958_08935: flagellar motor protein MotA [K02556]
motA (Y958_12340): flagellar motor stator protein MotA [K02556]
Y958_06770: two-component sensor histidine kinase [K07646; EC 2.7.13.3]
Y958_06775: DNA-binding response regulator [K07667]
Y958_06755: potassium-transporting ATPase subunit KdpA [K01546]
kdpB (Y958_06760): K(+)-transporting ATPase subunit [K01547; EC 7.2.2.6]
Y958_06765: potassium-transporting ATPase subunit
